Zeatin biosynthesis in Uncinocarpus reesii (strain UAMH 1704)
Subsystem of Path2Models BMID000000141823, a genome-scale metabolic model of Uncinocarpus reesii (strain UAMH 1704). It holds 1 reaction and 1 gene.
The model assigns no subsystems; reactions are grouped by the KEGG pathway of their KEGG reaction, so a group may be only a fragment of its pathway. Arrows are two-way because the pipeline did not curate directions.

reaction | equation | compartment | EC | gene rule | PMID
delta2-isopentenyl-diphosphate:tRNA isopentenyltransferase | Dimethylallyl diphosphate + polynucleotide <=> diphosphate(3-) + tRNA containing 6-isopentenyladenosine | intracellular | 2.5.1.75, 2.5.1.8 | UREG_03134 | -